Organism: Haloechinothrix aidingensis. Proteins placed by automatic annotation (unreviewed entries).

Sub-pathway: (S)-dihydroorotate from bicarbonate
Step 1 of 3: carbamoyl-phosphate synthase (glutamine-hydrolyzing) (EC 6.3.5.5); glutaminase (EC 3.5.1.2). Genes: carA (H0B56_10540, A0A838A7J6)
  hydrogencarbonate + L-glutamine + 2 ATP + H2O = carbamoyl phosphate + L-glutamate + 2 ADP + phosphate + 2 H(+) [RHEA:18633]
  L-glutamine + H2O = L-glutamate + NH4(+) [RHEA:15889]
Step 1 of 3: carbamoyl-phosphate synthase (glutamine-hydrolyzing) (EC 6.3.5.5); carbamoyl-phosphate synthase (ammonia) (EC 6.3.4.16). Genes: carB (H0B56_10535, A0A838AA53)
  hydrogencarbonate + L-glutamine + 2 ATP + H2O = carbamoyl phosphate + L-glutamate + 2 ADP + phosphate + 2 H(+) [RHEA:18633]
  hydrogencarbonate + NH4(+) + 2 ATP = carbamoyl phosphate + 2 ADP + phosphate + 2 H(+) [RHEA:18029]
Step 2 of 3: aspartate carbamoyltransferase (EC 2.1.3.2). Genes: pyrB (H0B56_10555, A0A838AA61)
  carbamoyl phosphate + L-aspartate = N-carbamoyl-L-aspartate + phosphate + H(+) [RHEA:20013]
Step 3 of 3: dihydroorotase (EC 3.5.2.3). Genes: pyrC (H0B56_10550, A0A838AA82)
  (S)-dihydroorotate + H2O = N-carbamoyl-L-aspartate + H(+) [RHEA:24296]

Sub-pathway: orotate from (S)-dihydroorotate (quinone route)
Step 1 of 1: dihydroorotate dehydrogenase (quinone) (EC 1.3.5.2). Genes: pyrD (H0B56_11390, A0A838A0Q5)
  (S)-dihydroorotate + a quinone = orotate + a quinol [RHEA:30187]

Sub-pathway: UMP from orotate
Step 1 of 2: orotate phosphoribosyltransferase (EC 2.4.2.10). Genes: pyrE (H0B56_18775, A0A838AED0)
  orotidine 5'-phosphate + diphosphate = orotate + 5-phospho-alpha-D-ribose 1-diphosphate [RHEA:10380]
Step 2 of 2: orotidine-5'-phosphate decarboxylase (EC 4.1.1.23). Genes: pyrF (H0B56_10530, A0A838A931)
  orotidine 5'-phosphate + H(+) = UMP + CO2 [RHEA:11596]

Pathway: UMP biosynthesis via de novo pathway (pyrimidine metabolism) in Haloechinothrix aidingensis.
